Path2Models BMID000000140964: Chlorocyclohexane and chlorobenzene degradation
Organism: Vitis vinifera
2 reactions and 1 gene.
The model assigns no subsystems; reactions are grouped by the KEGG pathway of their KEGG reaction, so a group may be only a fragment of its pathway. Arrows are two-way because the pipeline did not curate directions.

- H2O + 2,5-dichloro-trans-dienelactone <=> H(+) + 2,5-dichloro-4-oxohex-2-enedioate(2-) in the intracellular. 4-carboxymethylenebut-2-en-4-olide lactonohydrolase (EC 3.1.1.45), encoded by LOC100265397.
- H2O + cis-2-chloro-4-carboxylatomethylenebut-2-en-1,4-olide <=> H(+) + 2-chloromaleylacetate in the intracellular. R05511 (EC 3.1.1.45), encoded by LOC100265397.